Reactions with no subsystem in unclassified Oscillospiraceae (metagenomic species pangenome msp_1016) (part 2 of 2)
Subsystem of Gut microbiome atlas model msp_1016, a genome-scale metabolic model of unclassified Oscillospiraceae (metagenomic species pangenome msp_1016). It holds 345 reactions.

168. murein D,D-carboxypeptidase (murein5px4px4p) (periplasm) (rxn08891), EC 3.4.16.4
   H2O + three disacharide linked murein units (pentapeptide crosslinked tetrapeptide (A2pm->D-ala) tetrapeptide corsslinked tetrapeptide (A2pm->D-ala)) (middle of chain) ⇌ D-Alanine + three disacharide linked murein units (tetrapeptide crosslinked tetrapeptide (A2pm->D-ala) & tetrapeptide corsslinked tetrapeptide (A2pm->D-ala)) (middle of chain)  (cytosol)

169. murein D,D-carboxypeptidase (murein5p5p) (periplasm) (rxn08892), EC 3.4.16.4
   H2O + two linked disacharide pentapeptide murein units (uncrosslinked, middle of chain) ⇌ D-Alanine + two linked disacharide pentapeptide and tetrapeptide murein units (uncrosslinked, middle of chain)  (cytosol)

170. murein D,D-carboxypeptidase (murein5p4p) (periplasm) (rxn08893), EC 3.4.16.4
   H2O + two linked disacharide pentapeptide and tetrapeptide murein units (uncrosslinked, middle of chain) ⇌ D-Alanine + two linked disacharide tetrapeptide murein units (uncrosslinked, middle of chain)  (cytosol)

171. murein D,D-carboxypeptidase (murein5p3p) (periplasm) (rxn08894), EC 3.4.16.4
   H2O + two linked disacharide pentapeptide and tripeptide murein units (uncrosslinked, middle of chain) ⇌ D-Alanine + two linked disacharide tetrapeptide and tripeptide murein units (uncrosslinked, middle of chain)  (cytosol)

172. murein L,D-carboxypeptidase (murein4p4p) (periplasm) (rxn08927), EC 3.4.17.13
   H2O + two linked disacharide tetrapeptide murein units (uncrosslinked, middle of chain) ⇌ D-Alanine + two linked disacharide tetrapeptide and tripeptide murein units (uncrosslinked, middle of chain)  (cytosol)

173. murein L,D-carboxypeptidase (murein4p3p) (periplasm) (rxn08929), EC 3.4.17.13
   H2O + two linked disacharide tetrapeptide and tripeptide murein units (uncrosslinked, middle of chain) ⇌ D-Alanine + two linked disacharide tripeptide murein units (uncrosslinked, middle of chain)  (cytosol)

174. murein D,D-endopeptidase (murein5px4p) (periplasm) (rxn08897)
   H2O + two disacharide linked murein units, pentapeptide crosslinked tetrapeptide (A2pm->D-ala) (middle of chain) ⇌ two linked disacharide pentapeptide and tetrapeptide murein units (uncrosslinked, middle of chain)  (cytosol)

175. 5'-ribonucleotide phosphohydrolase (rxn05050), EC 3.1.3.5
   H2O + 5'-Ribonucleotide → Phosphate + H+ + Ribonucleoside  (cytosol)

176. FACOAL140(ISO) (rxn05247), EC 6.2.1.3
   ATP + CoA + H+ + fa1 → PPi + AMP + fa1coa  (cytosol)

177. FACOAL150(anteiso) (rxn05248), EC 6.2.1.3
   ATP + CoA + H+ + fa4 → PPi + AMP + fa4coa  (cytosol)

178. FACOAL150(ISO) (rxn05249), EC 6.2.1.3
   ATP + CoA + H+ + fa3 → PPi + AMP + fa3coa  (cytosol)

179. FACOAL160(ISO) (rxn05250), EC 6.2.1.3
   ATP + CoA + H+ + fa6 → PPi + AMP + fa6coa  (cytosol)

180. FACOAL170(anteiso) (rxn05251), EC 6.2.1.3
   ATP + CoA + H+ + fa12 → PPi + AMP + fa12coa  (cytosol)

181. FACOAL170(ISO) (rxn05252), EC 6.2.1.3
   ATP + CoA + H+ + fa11 → PPi + AMP + fa11coa  (cytosol)

182. Chloride:hydrogen-peroxide oxidoreductase (rxn05762), EC 1.11.1.10
   H2O2 + 2 Cl- + 2 RH ⇌ 2 H2O + 2 RCl  (cytosol)

183. chloride:hydrogen-peroxide oxidoreductase (rxn13963), EC 1.11.1.10
   H2O2 + Cl- + RH ⇌ 2 H2O + RCl  (cytosol)

184. Orthophosphoric-monoester phosphohydrolase (alkaline optimum) (rxn05874), EC 3.1.3.1, 3.1.3.2
   H2O + Phosphate monoester → Phosphate + Alcohol + H+  (cytosol)

185. 2-Lysophosphatidylcholine acylhydrolase (rxn05962), EC 3.1.1.5
   2 H2O + Lecithin → 2 Carboxylic acid + 2 H+ + Glycerophosphocholine  (cytosol)

186. (S)-2-Hydroxy-acid:oxygen 2-oxidoreductase (rxn05979), EC 1.1.3.15
   O2 + (S)-2-Hydroxyacid → H2O2 + 2-Oxo acid  (cytosol)

187. rxn05778, EC 1.4.1.1, 1.4.1.2, 1.4.1.3, 1.4.1.4, 1.4.1.5, 1.4.1.7, 1.4.1.8, 1.4.1.9, 1.4.1.10, 1.4.1.12, 1.4.1.15, 1.4.1.19, 1.4.1.20
   NADH + NH3 + 2-Oxo acid → H2O + NAD + alpha-Amino acid  (cytosol)

188. rxn05779, EC 1.4.1.1, 1.4.1.2, 1.4.1.3, 1.4.1.4, 1.4.1.5, 1.4.1.7, 1.4.1.8, 1.4.1.9, 1.4.1.10, 1.4.1.12, 1.4.1.15, 1.4.1.19, 1.4.1.20
   NADPH + NH3 + 2-Oxo acid → H2O + NADP + alpha-Amino acid  (cytosol)

189. NADH:ubiquinone oxidoreductase (rxn06108), EC 1.6.5.3
   NADH + H+ + Q → NAD + QH2  (cytosol)

190. 1-Haloalkane halidohydrolase (rxn06155), EC 3.8.1.5
   H2O + 1-Haloalkane ⇌ H+ + 1-Alcohol + Halide  (cytosol)

191. (S)-2-haloacid halidohydrolase (rxn06500), EC 3.8.1.2, 3.8.1.10
   H2O + (S)-2-Haloacid ⇌ 2 H+ + Halide + (R)-2-Hydroxyacid  (cytosol)

192. rxn06285, EC 2.1.1.72
   S-Adenosyl-L-methionine + DNA adenine → S-Adenosyl-homocysteine + H+ + DNA 6-methylaminopurine  (cytosol)

193. S-Adenosyl-L-methionine:DNA-cytosine N-methyltransferase (rxn06293), EC 2.1.1.113
   S-Adenosyl-L-methionine + DNA cytosine → S-Adenosyl-homocysteine + H+ + DNA N4-methylcytosine  (cytosol)

194. tRNA-uridine uracilmutase (rxn06298), EC 5.4.99.12
   tRNA uridine → tRNA pseudouridine  (cytosol)

195. (3R)-3-Hydroxyacyl-CoA hydro-lyase (rxn06347), EC 4.2.1.17
   (R)-3-Hydroxyacyl-CoA ⇌ H2O + cis-2,3-Dehydroacyl-CoA  (cytosol)

196. S-Adenosyl-L-methionine:unsaturated-phospholipid methyltransferase (rxn06373), EC 2.1.1.79
   S-Adenosyl-L-methionine + Phospholipid olefinic fatty acid → S-Adenosyl-homocysteine + H+ + Phospholipid cyclopropane fatty acid  (cytosol)

197. tRNA-guanine:queuine tRNA-ribosyltransferase (rxn06485), EC 2.4.2.29
   Base Q + tRNA guanine → H+ + Guanine + tRNA queuine  (cytosol)

198. Monoamide of a dicarboxylic acid amidohydrolase (rxn06489), EC 3.5.1.3
   H2O + Monoamide of a dicarboxylic acid → NH3 + Dicarboxylate  (cytosol)

199. S-(2-Hydroxyacyl)glutathione hydrolase (rxn06584), EC 3.1.2.6
   H2O + S-(2-Hydroxyacyl)glutathione → GSH + 2-Hydroxy carboxylate  (cytosol)

200. arsenate reductase (rxn08171), EC 1.20.4.1
   2 GSH + 2 H+ + Arsenate ⇌ H2O + Oxidized glutathione + Arsenite  (cytosol)

201. Aminoacyl-tRNA aminoacylhydrolase (rxn06624), EC 3.1.1.29
   H2O + N-Substituted aminoacyl-tRNA → H+ + tRNA + N-Substituted amino acid  (cytosol)

202. Biotin:apo-[acetyl-CoA:carbondioxide ligase (ADP-forming)] ligase (rxn06726), EC 6.3.4.15
   ATP + H+ + BIOT + Apo-[acetyl-CoA carboxylase] → PPi + AMP + Holo-[acetyl-CoA carboxylase]  (cytosol)

203. D-Galactosyl-N-acetyl-D-galactosaminyl-(N-acetylneuraminyl)-D- (rxn06751), EC 3.2.1.23
   H2O + GM1 → Galactose + GM2  (cytosol)

204. Formate acetyltransferase-glycine (rxn06768), EC 1.97.1.4
   S-Adenosyl-L-methionine + Dihydroflavodoxin + [Formate C-acetyltransferase]-glycine ⇌ L-Methionine + 5'-Deoxyadenosine + Flavodoxin semiquinone + [Formate C-acetyltransferase]-glycin-2-yl radical  (cytosol)

205. L-methionine:thioredoxin-disulfide S-oxidoreductase [L-methionine (rxn07439), EC 1.8.4.14
   H2O + L-Methionine + trdox ⇌ trdrd + L-Methionine (R)-S-oxide  (cytosol)

206. cysteine synthase (Thiosulfate) (rxn05733), EC 4.2.99.8, 2.5.1.47, 2.5.1.49
   H2S2O3 + O-Acetyl-L-serine + trdrd → Acetate + Sulfite + L-Cysteine + trdox  (cytosol)

207. phosphopantothenate-cysteine ligase (rxn10003), EC 6.3.2.5
   CTP + L-Cysteine + 4-phosphopantothenate → Phosphate + H+ + CDP + (R)-4'-Phosphopantothenoyl-L-cysteine  (cytosol)

208. 2'-Deoxyribonucleoside triphosphate:oxydized-thioredoxin (rxn06648), EC 1.17.4.2
   Ribonucleoside triphosphate + trdrd → H2O + 2'-Deoxyribonucleoside triphosphate + trdox  (cytosol)

209. rubredoxin:superoxide oxidoreductase (rxn06958), EC 1.15.1.2
   2 H+ + O2- + Reduced rubredoxin ⇌ H2O2 + Oxidized rubredoxin  (cytosol)

210. rxn07056, EC 3.5.1.1, 3.5.1.2, 3.5.1.3, 3.5.1.4, 3.5.1.5, 3.5.1.6, 3.5.1.12, 3.5.1.19, 3.5.1.20, 3.5.1.29, 3.5.1.30, 3.5.1.35, 3.5.1.38, 3.5.1.42, 3.5.1.43, 3.5.1.44
   H2O + Amide → NH3 + Carboxylic acid  (cytosol)

211. NADH:quinone oxidoreductase (rxn07251), EC 1.6.5.2
   NADH + H+ + Chinone → NAD + Quinol  (cytosol)

212. protein N6-(octanoyl)lysine:sulfur sulfurtransferase (rxn07581), EC 2.8.1.8
   2 S-Adenosyl-L-methionine + 2 H2S + Protein N6-(octanoyl)lysine → 2 L-Methionine + 2 5'-Deoxyadenosine + Protein N6-(lipoyl)lysine  (cytosol)

213. 3-oxoacyl-[acyl-carrier-protein] reductase (n-C12:1) (rxn07987), EC 1.1.1.100
   NADPH + H+ + 3-oxo-cis-dodec-5-enoyl-[acyl-carrier protein] → NADP + (R)-3-hydroxy-cis-dodec-5-enoyl-[acyl-carrier protein]  (cytosol)

214. 3-oxoacyl-[acyl-carrier-protein] reductase (n-C14:1) (rxn07989), EC 1.1.1.100
   NADPH + H+ + 3-oxo-cis-myristol-7-eoyl-[acyl-carrier protein] → NADP + (R)-3-hydroxy-cis-myristol-7-eoyl-[acyl-carrier protein]  (cytosol)

215. 3-oxoacyl-[acyl-carrier-protein] reductase (n-C16:1) (rxn07991), EC 1.1.1.100
   NADPH + H+ + 3-oxo-cis-palm-9-eoyl-[acyl-carrier protein] → NADP + (R)-3-hydroxy-cis-palm-9-eoyl-[acyl-carrier protein]  (cytosol)

216. 3-oxoacyl-[acyl-carrier-protein] reductase (n-C18:0) (rxn07992), EC 1.1.1.100
   NADPH + H+ + 3-Oxooctadecanoyl-[acyl-carrier protein] → NADP + R-3-Hydroxyoctadecanoyl-acyl-carrierprotein-  (cytosol)

217. 3-oxoacyl-[acyl-carrier-protein] reductase (n-C18:1) (rxn07993), EC 1.1.1.100
   NADPH + H+ + 3-oxo-cis-vacc-11-enoyl-[acyl-carrier protein] → NADP + (R)-3-hydroxy-cis-vacc-11-enoyl-[acyl-carrier protein]  (cytosol)

218. 3-oxoacyl-[acyl-carrier-protein] reductase (n-C4:0) (rxn07994), EC 1.1.1.100
   NADPH + H+ + Acetoacetyl-ACP → NADP + (R)-3-Hydroxyacyl-[acyl-carrier protein]  (cytosol)

219. cyclopropane fatty acid synthase (Phosphatidylethanolamine, n-C16:0) (rxn08206), EC 2.1.1.79
   2 S-Adenosyl-L-methionine + phosphatidylethanolamine dihexadec-9enoyl → 2 S-Adenosyl-homocysteine + 3 H+ + cyclopropane phosphatidylethanolamine dihexadec-9,10-cyclo-anoyl  (cytosol)

220. cyclopropane fatty acid synthase (Phosphatidylglycerol, n-C16:0) (rxn08207), EC 2.1.1.79
   2 S-Adenosyl-L-methionine + Phosphatidylglycerol dihexadec-9-enoyl → 2 S-Adenosyl-homocysteine + 2 H+ + cyclopropane phosphatidylglycerol dihexadec-9,10-cyclo-anoyl  (cytosol)

221. cyclopropane fatty acid synthase (Phosphatidylethanolamine, n-C18:0) (rxn08208), EC 2.1.1.79
   2 S-Adenosyl-L-methionine + phosphatidylethanolamine dioctadec-11-enoyl → 2 S-Adenosyl-homocysteine + 3 H+ + cyclopropane phosphatidylethanolamine dioctadec-11,12-cyclo-anoyl  (cytosol)

222. cyclopropane fatty acid synthase (Phosphatidylglycerol, n-C18:0) (rxn08209), EC 2.1.1.79
   2 S-Adenosyl-L-methionine + Phosphatidylglycerol dioctadec-11-enoyl → 2 S-Adenosyl-homocysteine + 2 H+ + cyclopropane phosphatidylglycerol dioctadec-11,12-cyclo-anoyl  (cytosol)

223. diacylglycerol kinase (n-C12:0) (rxn08294), EC 2.7.1.107
   ATP + 1,2-Diacyl-sn-glycerol didodecanoyl → ADP + 1,2-didodecanoyl-sn-glycerol 3-phosphate  (cytosol)

224. diacylglycerol kinase (n-C14:0) (rxn08295), EC 2.7.1.107
   ATP + 1,2-Diacyl-sn-glycerol ditetradecanoyl → ADP + 1,2-ditetradecanoyl-sn-glycerol 3-phosphate  (cytosol)

225. diacylglycerol kinase (n-C14:1) (rxn08296), EC 2.7.1.107
   ATP + 1,2-Diacyl-sn-glycerol ditetradec-7-enoyl → ADP + 1,2-ditetradec-7-enoyl-sn-glycerol 3-phosphate  (cytosol)

226. diacylglycerol kinase (n-C16:0) (rxn08297), EC 2.7.1.107
   ATP + 1,2-Diacyl-sn-glycerol dihexadecanoyl → ADP + 1,2-dihexadecanoyl-sn-glycerol 3-phosphate  (cytosol)

227. diacylglycerol kinase (n-C16:1) (rxn08298), EC 2.7.1.107
   ATP + 1,2-Diacyl-sn-glycerol dihexadec-9-enoyl → ADP + 1,2-dihexadec-9-enoyl-sn-glycerol 3-phosphate  (cytosol)

228. diacylglycerol kinase (n-C18:0) (rxn08299), EC 2.7.1.107
   ATP + 1,2-Diacyl-sn-glycerol dioctadecanoyl → ADP + 1,2-dioctadecanoyl-sn-glycerol 3-phosphate  (cytosol)

229. diacylglycerol kinase (n-C18:1) (rxn08300), EC 2.7.1.107
   ATP + 1,2-Diacyl-sn-glycerol dioctadec-11-enoyl → ADP + 1,2-dioctadec-11-enoyl-sn-glycerol 3-phosphate  (cytosol)

230. 3-hydroxyacyl-CoA dehydratase (3-hydroxyoctadecanoyl-CoA) (rxn08413), EC 4.2.1.17
   H2O + (2E)-Octadecenoyl-CoA → (S)-3-Hydroxyoctadecanoyl-CoA  (cytosol)

231. fatty-acid-CoA ligase (decanoate transport via vectoral Co-A coupling) (rxn08448), EC 6.2.1.3
   ATP + CoA + H+ + Decanoate → PPi + AMP + Decanoyl-CoA  (cytosol)

232. fatty-acid-CoA ligase (hexanoate transport via vectoral Co-A coupling) (rxn08456), EC 6.2.1.3
   ATP + CoA + H+ + Hexanoate → PPi + AMP + Hexanoyl-CoA  (cytosol)

233. fatty-acid-CoA ligase (octanoate transport via vectoral Co-A coupling) (rxn08457), EC 6.2.1.3
   ATP + CoA + H+ + octanoate → PPi + AMP + Octanoyl-CoA  (cytosol)

234. Glycerophosphodiester phosphodiesterase (Glycerophosphoserine) (rxn08668), EC 3.1.4.46
   H2O + Glycerophosphoserine → L-Serine + Glycerol-3-phosphate  (cytosol)

235. Lysophospholipase L1 (2-acylglycerophosphoethanolamine, n-C12:0) (periplasm) (rxn08803), EC 3.1.1.5
   H2O + 1-Acyl-sn-glycero-3-phosphoethanolamine dodecanoyl → H+ + Glycerophosphoethanolamine + ddca  (cytosol)

236. Lysophospholipase L1 (2-acylglycerophosphoethanolamine, n-C14:0) (periplasm) (rxn08804), EC 3.1.1.5
   H2O + 1-Acyl-sn-glycero-3-phosphoethanolamine tetradecanoyl → H+ + Glycerophosphoethanolamine + Myristic acid  (cytosol)

237. Lysophospholipase L1 (2-acylglycerophosphoethanolamine, n-C14:1) (periplasm) (rxn08805), EC 3.1.1.5
   H2O + 1-Acyl-sn-glycero-3-phosphoethanolamine tetradec-7-enoyl → H+ + Glycerophosphoethanolamine + tetradecenoate  (cytosol)

238. Lysophospholipase L1 (2-acylglycerophosphoethanolamine, n-C16:0) (periplasm) (rxn08806), EC 3.1.1.5
   H2O + 1-Acyl-sn-glycero-3-phosphoethanolamine hexadecanoyl → H+ + Palmitate + Glycerophosphoethanolamine  (cytosol)

239. Lysophospholipase L1 (2-acylglycerophosphoethanolamine, n-C16:1) (periplasm) (rxn08807), EC 3.1.1.5
   H2O + 1-Acyl-sn-glycero-3-phosphoethanolamine hexadec-9-enoyl → H+ + Glycerophosphoethanolamine + hexadecenoate  (cytosol)

240. Lysophospholipase L1 (2-acylglycerophosphoethanolamine, n-C18:0) (periplasm) (rxn08808), EC 3.1.1.5
   H2O + H+ + L-2-Lysophosphatidylethanolamine → Glycerophosphoethanolamine + ocdca  (cytosol)

241. Lysophospholipase L1 (2-acylglycerophosphoethanolamine, n-C18:1) (periplasm) (rxn08809), EC 3.1.1.5
   H2O + L-2-Lysophosphatidylethanolamine → H+ + Glycerophosphoethanolamine + octadecenoate  (cytosol)

242. Lysophospholipase L1 (2-acylglycerophosphoglycerol, n-C12:0) (periplasm) (rxn08810), EC 3.1.1.5
   H2O + 1-Acyl-sn-glycero-3-phosphoglycerol dodecanoyl → H+ + ddca + Glycerophosphoglycerol  (cytosol)

243. Glycerophosphodiester phosphodiesterase (Glycerophosphoglycerol) (rxn08669), EC 3.1.4.46
   H2O + Glycerophosphoglycerol → Glycerol-3-phosphate + Glycerol  (cytosol)

244. Lysophospholipase L1 (2-acylglycerophosphoglycerol, n-C14:0) (periplasm) (rxn08811), EC 3.1.1.5
   H2O + 1-Acyl-sn-glycero-3-phosphoglycerol tetradecanoyl → H+ + Glycerophosphoglycerol + Myristic acid  (cytosol)

245. Lysophospholipase L1 (2-acylglycerophosphoglycerol, n-C14:1) (periplasm) (rxn08812), EC 3.1.1.5
   H2O + 1-Acyl-sn-glycero-3-phosphoglycerol tetradec-7-enoyl → H+ + Glycerophosphoglycerol + tetradecenoate  (cytosol)

246. Lysophospholipase L1 (2-acylglycerophosphoglycerol, n-C16:0) (periplasm) (rxn08813), EC 3.1.1.5
   H2O + 1-Acyl-sn-glycero-3-phosphoglycerol hexadecanoyl → H+ + Palmitate + Glycerophosphoglycerol  (cytosol)

247. Lysophospholipase L1 (2-acylglycerophosphoglycerol, n-C16:1) (periplasm) (rxn08814), EC 3.1.1.5
   H2O + 1-Acyl-sn-glycero-3-phosphoglycerol hexadec-9-enoyl → H+ + Glycerophosphoglycerol + hexadecenoate  (cytosol)

248. Lysophospholipase L1 (2-acylglycerophosphoglycerol, n-C18:0) (periplasm) (rxn08815), EC 3.1.1.5
   H2O + 1-Acyl-sn-glycero-3-phosphoglycerol octadecanoyl → H+ + ocdca + Glycerophosphoglycerol  (cytosol)

249. Lysophospholipase L1 (2-acylglycerophosphoglycerol, n-C18:1) (periplasm) (rxn08816), EC 3.1.1.5
   H2O + 1-Acyl-sn-glycero-3-phosphoglycerol octadec-11-enoyl → H+ + Glycerophosphoglycerol + octadecenoate  (cytosol)

250. Lysophospholipase L2 (2-acylglycerophosphotidate, n-C12:0) (rxn08817), EC 3.1.1.5
   H2O + 2-dodecanoyl-sn-glycerol 3-phosphate → H+ + Glycerol-3-phosphate + ddca  (cytosol)

251. Lysophospholipase L2 (2-acylglycerophosphotidate, n-C14:0) (rxn08818), EC 3.1.1.5
   H2O + 2-tetradecanoyl-sn-glycerol 3-phosphate → H+ + Glycerol-3-phosphate + Myristic acid  (cytosol)

252. Lysophospholipase L2 (2-acylglycerophosphotidate, n-C14:1) (rxn08819), EC 3.1.1.5
   H2O + 2-tetradec-7-enoyl-sn-glycerol 3-phosphate → H+ + Glycerol-3-phosphate + tetradecenoate  (cytosol)

253. Lysophospholipase L2 (2-acylglycerophosphotidate, n-C16:0) (rxn08820), EC 3.1.1.5
   H2O + 2-hexadecanoyl-sn-glycerol 3-phosphate → H+ + Glycerol-3-phosphate + Palmitate  (cytosol)

254. Lysophospholipase L2 (2-acylglycerophosphotidate, n-C16:1) (rxn08821), EC 3.1.1.5
   H2O + 2-hexadec-9-enoyl-sn-glycerol 3-phosphate → H+ + Glycerol-3-phosphate + hexadecenoate  (cytosol)

255. Lysophospholipase L2 (2-acylglycerophosphotidate, n-C18:0) (rxn08822), EC 3.1.1.5
   H2O + 2-octadecanoyl-sn-glycerol 3-phosphate → H+ + Glycerol-3-phosphate + ocdca  (cytosol)

256. Lysophospholipase L2 (2-acylglycerophosphotidate, n-C18:1) (rxn08823), EC 3.1.1.5
   H2O + 2-octadec-11-enoyl-sn-glycerol 3-phosphate → H+ + Glycerol-3-phosphate + octadecenoate  (cytosol)

257. Lysophospholipase L2 (2-acylglycerophosphoethanolamine, n-C12:0) (rxn08838), EC 3.1.1.5
   H2O + 2-Acyl-sn-glycero-3-phosphoethanolamine dodecanoyl → H+ + Glycerophosphoethanolamine + ddca  (cytosol)

258. Lysophospholipase L2 (2-acylglycerophosphoethanolamine, n-C14:0) (rxn08839), EC 3.1.1.5
   H2O + 2-Acyl-sn-glycero-3-phosphoethanolamine tetradecanoyl → H+ + Glycerophosphoethanolamine + Myristic acid  (cytosol)

259. Lysophospholipase L2 (2-acylglycerophosphoethanolamine, n-C14:1) (rxn08840), EC 3.1.1.5
   H2O + 2-Acyl-sn-glycero-3-phosphoethanolamine tetradec-7-enoyl → H+ + Glycerophosphoethanolamine + tetradecenoate  (cytosol)

260. Lysophospholipase L2 (2-acylglycerophosphoethanolamine, n-C16:0) (rxn08841), EC 3.1.1.5
   H2O + 2-Acyl-sn-glycero-3-phosphoethanolamine (n-C16:0) → H+ + Palmitate + Glycerophosphoethanolamine  (cytosol)

261. Lysophospholipase L2 (2-acylglycerophosphoethanolamine, n-C16:1) (rxn08842), EC 3.1.1.5
   H2O + 2-Acyl-sn-glycero-3-phosphoethanolamine hexadec-9-enoyl → H+ + Glycerophosphoethanolamine + hexadecenoate  (cytosol)

262. Lysophospholipase L2 (2-acylglycerophosphoethanolamine, n-C18:0) (rxn08843), EC 3.1.1.5
   H2O + 2-Acyl-sn-glycero-3-phosphoethanolamine (n-C18:0) → H+ + Glycerophosphoethanolamine + ocdca  (cytosol)

263. Lysophospholipase L2 (2-acylglycerophosphoethanolamine, n-C18:1) (rxn08844), EC 3.1.1.5
   H2O + 2-Acyl-sn-glycero-3-phosphoethanolamine octadec-11-enoyl → H+ + Glycerophosphoethanolamine + octadecenoate  (cytosol)

264. Lysophospholipase L2 (2-acylglycerophosphoglycerol, n-C12:0) (rxn08845), EC 3.1.1.5
   H2O + 2-Acyl-sn-glycero-3-phosphoglycerol dodecanoyl → H+ + ddca + Glycerophosphoglycerol  (cytosol)

265. Lysophospholipase L2 (2-acylglycerophosphoglycerol, n-C14:0) (rxn08846), EC 3.1.1.5
   H2O + 2-Acyl-sn-glycero-3-phosphoglycerol tetradecanoyl → H+ + Glycerophosphoglycerol + Myristic acid  (cytosol)

266. Lysophospholipase L2 (2-acylglycerophosphoglycerol, n-C14:1) (rxn08847), EC 3.1.1.5
   H2O + 2-Acyl-sn-glycero-3-phosphoglycerol tetradec-7-enoyl → H+ + Glycerophosphoglycerol + tetradecenoate  (cytosol)

267. Lysophospholipase L2 (2-acylglycerophosphoglycerol, n-C16:0) (rxn08848), EC 3.1.1.5
   H2O + 2-Acyl-sn-glycero-3-phosphoglycerol hexadecanoyl → H+ + Palmitate + Glycerophosphoglycerol  (cytosol)

268. Lysophospholipase L2 (2-acylglycerophosphoglycerol, n-C16:1) (rxn08849), EC 3.1.1.5
   H2O + 2-Acyl-sn-glycero-3-phosphoglycerol hexadec-9-enoyl → H+ + Glycerophosphoglycerol + hexadecenoate  (cytosol)

269. Lysophospholipase L2 (2-acylglycerophosphoglycerol, n-C18:0) (rxn08850), EC 3.1.1.5
   H2O + 2-Acyl-sn-glycero-3-phosphoglycerol octadecanoyl → H+ + ocdca + Glycerophosphoglycerol  (cytosol)

270. Lysophospholipase L2 (2-acylglycerophosphoglycerol, n-C18:1) (rxn08851), EC 3.1.1.5
   H2O + 2-Acyl-sn-glycero-3-phosphoglycerol octadec-11-enoyl → H+ + Glycerophosphoglycerol + octadecenoate  (cytosol)

271. Lysyl-tRNA synthetase (rxn08857), EC 6.1.1.6
   ATP + L-Lysine + H+ + tRNA(Lys) → PPi + AMP + L-Lysine-tRNA (Lys)  (cytosol)

272. murein L,D-carboxypeptidase (murein5px4p) (periplasm) (rxn08926), EC 3.4.17.13
   H2O + two disacharide linked murein units, pentapeptide crosslinked tetrapeptide (A2pm->D-ala) (middle of chain) ⇌ Ala-Ala + two disacharide linked murein units, tripeptide crosslinked tetrapeptide (A2pm->D-ala) (middle of chain)  (cytosol)

273. murein L,D-carboxypeptidase (murein5p5p) (periplasm) (rxn08928), EC 3.4.17.13
   H2O + two linked disacharide pentapeptide murein units (uncrosslinked, middle of chain) ⇌ Ala-Ala + two linked disacharide pentapeptide and tripeptide murein units (uncrosslinked, middle of chain)  (cytosol)

274. murein L,D-carboxypeptidase (murein5px3p) (periplasm) (rxn08930), EC 3.4.17.13
   H2O + two disacharide linked murein units, pentapeptide corsslinked tripeptide (A2pm->A2pm) (middle of chain) ⇌ Ala-Ala + two disacharide linked murein units, tripeptide crosslinked tripeptide (A2pm->A2pm) (middle of chain)  (cytosol)

275. 5'-nucleotidase (dIMP) (rxn09010), EC 3.1.3.5
   H2O + dIMP → Phosphate + H+ + Deoxyinosine  (cytosol)

276. nucleoside-triphosphatase (dITP) (rxn09011), EC 3.6.1.15
   H2O + dITP → Phosphate + H+ + dIDP  (cytosol)

277. nucleoside-triphosphatase (XTP) (rxn09012), EC 3.6.1.15
   H2O + XTP → Phosphate + H+ + XDP  (cytosol)

278. Nucleoside triphosphate tripolyhydrolase (rxn09016), EC 3.1.5.1
   H2O + GTP → H+ + Guanosine + Triphosphate  (cytosol)

279. UDP-N-acetyl-D-glucosamine pyrophosphohydrolase (periplasm) (rxn09341), EC 3.6.1.45
   H2O + UDP-N-acetylglucosamine → UMP + N-Acetyl-D-glucosamine1-phosphate  (cytosol)

280. ATP:N-acetyl-D-glucosamine 1-phosphotransferase (rxn13990), EC 2.7.1.162
   ATP + N-Acetyl-D-glucosamine ⇌ ADP + N-Acetyl-D-glucosamine1-phosphate  (cytosol)

281. UDPgalactose pyrophosphohydrolase (rxn09348), EC 3.6.1.45
   H2O + UDP-galactose → UMP + D-Galactose 1-phosphate  (cytosol)

282. UDP-D-glucuronate pyrophosphohydrolase (periplasm) (rxn09355), EC 3.6.1.45
   H2O + UDPglucuronate → UMP + D-Glucuronate 1-phosphate  (cytosol)

283. L-sorbitol dehydrogenase (L-sorbose-producing) (rxn09395), EC 1.1.1.14
   NADH + H+ + L-Sorbose → NAD + D-Gulitol  (cytosol)

284. 1,4-alpha-glucan branching enzyme (rxn09399), EC 2.4.1.18
   Amylose ⇌ Glycogen  (cytosol)

285. cpd00155 phosphorylase (rxn05740), EC 2.4.1.1
   Phosphate + H+ + Glycogen ⇌ Glucose-1-phosphate + glycogen(n-1)  (cytosol)

286. glycogen phosphorylase (rxn10363), EC 2.4.1.1
   Phosphate + H+ + branching glycogen ⇌ Glucose-1-phosphate + glycogen(n-1)branch  (cytosol)

287. glycogen synthase (ADPGlc) (rxn08615), EC 2.4.1.21
   ADPglucose + glycogen(n-1) ⇌ ADP + Glycogen  (cytosol)

288. 1,4-alpha-glucan branching enzyme (glycogen -> bglycogen) (rxn08605), EC 2.4.1.18
   Glycogen ⇌ branching glycogen  (cytosol)

289. glutamate-5-semialdehyde dehydrogenase (rxn09412), EC 1.2.1.41
   NADH + L-Glutamyl 5-phosphate ⇌ NAD + Phosphate + L-Glutamate5-semialdehyde  (cytosol)

290. fatty-acid--CoA ligase (n-C26:0), peroxisomal (rxn09445), EC 6.2.1.3
   ATP + CoA + H+ + hexacosanoate → PPi + AMP + Hexacosanoyl-CoA  (cytosol)

291. fatty-acid--CoA ligase (n-C24:0), peroxisomal (rxn09446), EC 6.2.1.3
   ATP + CoA + H+ + tetracosanoate → PPi + AMP + Lignoceroyl-CoA  (cytosol)

292. fatty-acid--CoA ligase (octadecynoate) (rxn09447), EC 6.2.1.3
   ATP + CoA + H+ + octadecynoate → PPi + AMP + Octadecynoyl-CoA  (cytosol)

293. 3-hydroxyacyl-CoA dehydratase (3-hydroxyhexacosyl-CoA), peroxisomal (rxn09473), EC 4.2.1.17
   H2O + trans-Hexacos-2-enoyl-CoA ⇌ (S)-3-Hydroxyhexacosyl-CoA  (cytosol)

294. nucleoside-triphosphatase (dGTP) (rxn09516), EC 3.6.1.15
   H2O + dGTP → Phosphate + H+ + dGDP  (cytosol)

295. rxn90002, EC 2.7.2.3
   H+ + 3-Phosphoglycerate + dGTP ⇌ 1,3-Bisphospho-D-glycerate + dGDP  (cytosol)

296. rxn90003, EC 2.7.2.3
   H+ + dATP + 3-Phosphoglycerate ⇌ dADP + 1,3-Bisphospho-D-glycerate  (cytosol)

297. mevalonate kinase (ctp) (rxn09616), EC 2.7.1.36
   CTP + Mevalonic acid → CDP + 5-phosphomevalonate  (cytosol)

298. 4-amino-5-hydroxymethyl-2-methylpyrimidine synthetase (rxn09633)
   AIR → Phosphate + Glycolaldehyde + Toxopyrimidine  (cytosol)

299. cytosine 5-methyltransferase (rxn09888), EC 2.1.1.37
   S-Adenosyl-L-methionine + Cytosine → S-Adenosyl-homocysteine + H+ + 5-Methylcytosine  (cytosol)

300. dihydroxy-acid dehydratase (2,3-dihydroxy-3-methylpentanoate) (rxn09889), EC 4.2.1.9
   2,3-Dihydroxy-3-methylvalerate → H2O + (R)-2-Oxo-3-methylpentanoate  (cytosol)

301. alpha-amylase (rxn09952), EC 3.2.1.1
   Starch ⇌ Dextrin  (cytosol)

302. xylan 1,4-beta-xylosidase (rxn09995), EC 3.2.1.37
   H2O + 1,4-beta-D-Xylan ⇌ Xylose  (cytosol)

303. fatty-acid--CoA ligase (Iso-C16:1) (rxn10019), EC 6.2.1.3
   ATP + CoA + Fatty acid (Iso-C16:1) → PPi + AMP + Iso-C16:1 CoA  (cytosol)

304. fatty-acid--CoA ligase (anteiso-C17:1) (rxn10020), EC 6.2.1.3
   ATP + CoA + Fatty acid (Anteiso-C17:1) → PPi + AMP + Anteiso-C17:1 CoA  (cytosol)

305. fatty-acid--CoA ligase (Iso-C17:1) (rxn10021), EC 6.2.1.3
   ATP + CoA + Fatty acid (Iso-C17:1) → PPi + AMP + Iso-C17:1 CoA  (cytosol)

306. dCMP deaminase (CMP) (rxn10054), EC 3.5.4.12
   H2O + CMP + H+ → NH3 + UMP  (cytosol)

307. NAD kinase (GTP) (rxn10056), EC 2.7.1.23
   NAD + GTP → NADP + GDP  (cytosol)

308. NAD kinase (dGTP) (rxn10058), EC 2.7.1.23
   NAD + dGTP → NADP + dGDP  (cytosol)

309. NAD kinase (dTTP) (rxn10060), EC 2.7.1.23
   NAD + TTP → NADP + dTDP  (cytosol)

310. isoheptadecanoyl-Diacylglycerol kinase (rxn10253), EC 2.7.1.107
   ATP + 1,2-Diisoheptadecanoyl-sn-glycerol → ADP + 1,2-diisoheptadecanoyl-sn-glycerol 3-phosphate  (cytosol)

311. anteisoheptadecanoyl-Diacylglycerol kinase (rxn10254), EC 2.7.1.107
   ATP + 1,2-Dianteisoheptadecanoyl-sn-glycerol → ADP + 1,2-dianteisoheptadecanoyl-sn-glycerol 3-phosphate  (cytosol)

312. isotetradecanoyl-Diacylglycerol kinase (rxn10255), EC 2.7.1.107
   ATP + 1,2-Diisotetradecanoyl-sn-glycerol → ADP + 1,2-diisotetradecanoyl-sn-glycerol 3-phosphate  (cytosol)

313. isopentadecanoyl-Diacylglycerol kinase (rxn10256), EC 2.7.1.107
   ATP + 1,2-Diisopentadecanoyl-sn-glycerol → ADP + 1,2-diisopentadecanoyl-sn-glycerol 3-phosphate  (cytosol)

314. anteisopentadecanoyl-Diacylglycerol kinase (rxn10257), EC 2.7.1.107
   ATP + 1,2-Dianteisopentadecanoyl-sn-glycerol → ADP + 1,2-dianteisopentadecanoyl-sn-glycerol 3-phosphate  (cytosol)

315. isohexadecanoyl-Diacylglycerol kinase (rxn10258), EC 2.7.1.107
   ATP + 1,2-Diisohexadecanoyl-sn-glycerol → ADP + 1,2-diisohexadecanoyl-sn-glycerol 3-phosphate  (cytosol)

316. fatty-acid--CoA ligase (Iso-C14:0) (rxn10404), EC 6.2.1.3
   ATP + CoA + H+ + fa1 → PPi + AMP + Iso-C14:0 CoA  (cytosol)

317. fatty-acid--CoA ligase (anteiso-C15:0) (rxn10405), EC 6.2.1.3
   ATP + CoA + H+ + fa4 → PPi + AMP + Anteiso-C15:0 CoA  (cytosol)

318. fatty-acid--CoA ligase (Iso-C15:0) (rxn10406), EC 6.2.1.3
   ATP + CoA + H+ + fa3 → PPi + AMP + Iso-C15:0 CoA  (cytosol)

319. fatty-acid--CoA ligase (Iso-C16:0) (rxn10407), EC 6.2.1.3
   ATP + CoA + H+ + fa6 → PPi + AMP + Iso-C16:0 CoA  (cytosol)

320. fatty-acid--CoA ligase (anteiso-C17:0) (rxn10408), EC 6.2.1.3
   ATP + CoA + H+ + fa12 → PPi + AMP + Anteiso-C17:0 CoA  (cytosol)

321. fatty-acid--CoA ligase (Iso-C17:0) (rxn10409), EC 6.2.1.3
   ATP + CoA + H+ + fa11 → PPi + AMP + Iso-C17:0 CoA  (cytosol)

322. S-Adenosyl-L-methionine:tRNA (guanine-N1-)-methyltransferase (rxn11548), EC 2.1.1.31
   S-Adenosyl-L-methionine + tRNA guanine → S-Adenosyl-homocysteine + H+ + tRNA containing N1-methylguanine  (cytosol)

323. S-Adenosyl-L-methionine:tRNA (guanine-N7-)-methyltransferase (rxn11550), EC 2.1.1.33
   S-Adenosyl-L-methionine + tRNA guanine → S-Adenosyl-homocysteine + tRNA containing N7-methylguanine  (cytosol)

324. S-Adenosyl-L-methionine:tRNA (guanosine-2'-O-)-methyltransferase (rxn11564), EC 2.1.1.34
   S-Adenosyl-L-methionine + tRNA guanine → S-Adenosyl-homocysteine + H+ + tRNA containing 2'-O-methylguanosine  (cytosol)

325. rxn11599, EC 3.5.2.6
   H2O + Penicillin G → H+ + Benzylpenicilloic acid  (cytosol)

326. 4-(phosphonooxy)threonine:NAD oxidoreductase (rxn11663), EC 1.1.1.262
   NAD + 4-(Phosphonooxy)-threonine ⇌ NADH + CO2 + 3-Amino-2-oxopropyl phosphate  (cytosol)

327. ferrochelatase (rxn12218)
   Fe2+ + Protoporphyrin ⇌ Heme + 2 H+  (cytosol)

328. (3R)-3-Hydroxyacyl-CoA:NADP+ oxidoreductase (rxn12767), EC 1.1.1.36
   NADPH + H+ + 3-Oxodecanoyl-CoA ⇌ NADP + (R)-Hydroxydecanoyl-CoA  (cytosol)

329. (R)-Hydroxyacyl-CoA:NADP oxidoreductase (rxn12768), EC 1.1.1.36
   NADPH + H+ + 3-Oxododecanoyl-CoA ⇌ NADP + (R)-3-Hydroxydodecanoyl-CoA  (cytosol)

330. (3R)-3-Hydroxyacyl-CoA:NADP+ oxidoreductase (rxn12769), EC 1.1.1.36
   NADPH + H+ + 3-Oxotetradecanoyl-CoA ⇌ NADP + (R)-3-hydroxytetradecanoyl-coa  (cytosol)

331. (3R)-3-Hydroxyacyl-CoA:NADP+ oxidoreductase (rxn12770), EC 1.1.1.36
   NADPH + H+ + 3-Oxohexanoyl-CoA ⇌ NADP + (R)-Hydroxyhexanoyl-CoA  (cytosol)

332. (3R)-3-Hydroxyacyl-CoA:NADP+ oxidoreductase (rxn12771), EC 1.1.1.36
   NADPH + H+ + 3-Oxooctanoyl-CoA ⇌ NADP + (R)-Hydroxyoctanoyl-CoA  (cytosol)

333. adenine phosphoribosyltransferase (rxn12778), EC 2.4.2.7
   PPi + AICAR ⇌ PRPP + C04051  (cytosol)

334. 3-Hydroxybutyryl-CoA-hydratase (rxn13420)
   H2O + Crotonyl-CoA ⇌ 3-Hydroxybutyryl-CoA  (cytosol)

335. 3-Hydroxybutyryl-CoA-reductase (rxn13421)
   NAD + 3-Hydroxybutyryl-CoA ⇌ NADH + H+ + Acetoacetyl-CoA  (cytosol)

336. ferredoxin-NADP reductase (rxn13705), EC 1.18.1.2
   NADP + H+ + ferrodoxin (reduced form 4:2) ⇌ NADPH + ferrodoxin (oxidized form 4:2)  (cytosol)

337. proline oxidase (rxn13741), EC 1.5.1.2
   L-Proline + Ubiquinone-8 → H+ + 1-Pyrroline-5-carboxylate + Ubiquinol-8  (cytosol)

338. Spermidine dehydrogenase (rxn13906)
   4-Aminobutanal + 1,3-Propanediamine + FADH2 → H2O + FAD + Spermidine  (cytosol)

339. Peptidoglycan subunit synthesis (rxn13936)
   2 Undecaprenyl-diphospho-N-acetylmuramoyl--N-acetylglucosamine-L-ala-D-glu-meso-2-6-diaminopimeloyl-D-ala-D-ala → 2 H+ + 2 Bactoprenyl diphosphate + two linked disacharide pentapeptide murein units (uncrosslinked, middle of chain)  (cytosol)

340. [enzyme]-S-sulfanylcysteine:tRNA-uridine sulfurtransferase(ATP-hydrolysing) (rxn14132), EC 2.8.1.4
   ATP + tRNA uridine + C15812 ⇌ PPi + AMP + C15811 + tRNA containing s2U  (cytosol)

341. ATP:[protein]-L-tyrosine O-phosphotransferase (receptor-type) (rxn06181), EC 2.7.10.1, 2.7.10.2, 2.7.12.1, 2.7.12.2
   ATP + Protein tyrosine → ADP + Protein tyrosine phosphate  (cytosol)

342. Protein-tyrosine-phosphate phosphohydrolase (rxn06182), EC 3.1.3.48
   H2O + Protein tyrosine phosphate → Phosphate + H+ + Protein tyrosine  (cytosol)

343. flavodoxin reductase (NADPH) (rxn08519), EC 1.18.1.2
   NADPH + H+ + flavodoxin (oxidized) ⇌ NADP + flavodoxin (reduced)  (cytosol)

344. ribonucleoside-triphosphate reductase (ATP) (flavodoxin) (rxn09235)
   ATP + flavodoxin (reduced) ⇌ H2O + dATP + flavodoxin (oxidized)  (cytosol)

345. ribonucleoside-triphosphate reductase (CTP) (flavodoxin) (rxn09237)
   CTP + flavodoxin (reduced) ⇌ H2O + dCTP + flavodoxin (oxidized)  (cytosol)